A KEGG organism pathway
Organism: Hymenobacter sp. PAMC 26628 (Prokaryotes > Bacteria > Bacteroidota > Hymenobacter)
Derived from the reference map by orthology, which does not show that the pathway is active here.

Genes:
  AXW84_04930: hypothetical protein [K12340]
  AXW84_05230: hypothetical protein [K12340]
  AXW84_07830: hypothetical protein [K12340]
  AXW84_09205: hypothetical protein [K12340]
  AXW84_19070: hypothetical protein [K12340]
  AXW84_19230: hypothetical protein [K12340]
  AXW84_19695: hypothetical protein [K12340]
  AXW84_20775: hypothetical protein [K12340]
  AXW84_21745: hypothetical protein [K12340]
  AXW84_18025: preprotein translocase [K03073]
  AXW84_11050: preprotein translocase subunit SecG [K03075]
  AXW84_17870: preprotein translocase subunit SecY [K03076]
  AXW84_20485: preprotein translocase subunit YajC [K03210]
  AXW84_15515: hypothetical protein [K03217]
  secA (AXW84_17650): preprotein translocase subunit SecA [K03070; EC 7.4.2.8]
  AXW84_00865: signal recognition particle-docking protein FtsY [K03110]
  AXW84_10715: signal recognition particle [K03106; EC 3.6.5.4]
  AXW84_20375: preprotein translocase subunit TatC [K03118]

Name of this pathway: Bacterial secretion system - Hymenobacter sp. PAMC 26628
KEGG pathway hyz03070
Class: Environmental Information Processing > Membrane transport

Gram-negative bacteria secrete a wide range of proteins whose functions include biogenesis of organelles, such as pilli and flagella, nutrient acquisition, virulence, and efflux of drugs and other toxins. Six distinct secretion systems have been shown to mediate protein export through the inner and outer membranes of Gram-negative bacteria. These pathways are highly conserved throughout the Gram-negative bacterial species. In Gram-positive bacteria, secreted proteins are commonly translocated across the single membrane by the Sec pathway or the two-arginine (Tat) pathway.
